A KEGG organism pathway
Organism: Deinococcus psychrotolerans (Prokaryotes > Bacteria > Deinococcota > Deinococcus)
The steps and any description are KEGG's general ones. This genome's genes are matched to them by orthology.

Reactions:
Pyridoxine phosphate => Pyridoxal phosphate. Pyridoxine phosphate + Oxygen <=> Hydrogen peroxide + Pyridoxal phosphate (R00278, EC 1.4.3.5). Catalysed by pyridoxamine 5'-phosphate oxidase: pdxH (EHF33_13210).
D-Ribose 5-phosphate + D-Glyceraldehyde 3-phosphate + L-Glutamine => Pyridoxal phosphate. D-Ribose 5-phosphate + D-Glyceraldehyde 3-phosphate + L-Glutamine <=> Pyridoxal phosphate + L-Glutamate + 3 H2O + Orthophosphate (R10089, EC 4.3.3.6). Catalysed by pyridoxal 5'-phosphate synthase pdxS subunit: pdxS (EHF33_04130); pyridoxal 5'-phosphate synthase pdxT subunit: pdxT (EHF33_04135).
O-Phospho-4-hydroxy-L-threonine => 4-Hydroxy-L-threonine. O-Phospho-4-hydroxy-L-threonine + H2O <=> 4-Hydroxy-L-threonine + Orthophosphate (R05086, EC 4.2.3.1). Catalysed by threonine synthase: EHF33_02515.
Pyridoxine <=> Pyridoxal. Pyridoxine + NADP+ <=> Pyridoxal + NADPH + H+ (R01708, EC 1.1.1.65). Catalysed by pyridoxine 4-dehydrogenase: EHF33_08950, EHF33_13195.
Pyridoxal => Pyridoxal phosphate. ATP + Pyridoxal <=> ADP + Pyridoxal phosphate (R00174, EC 2.7.1.35). Catalysed by pyridoxine kinase: pdxY (EHF33_09295).
Pyridoxine <=> Pyridoxal. Pyridoxine + Oxygen <=> Pyridoxal + Hydrogen peroxide (R01711, EC 1.4.3.5). Catalysed by pyridoxamine 5'-phosphate oxidase: pdxH.
Pyridoxine => Pyridoxine phosphate. ATP + Pyridoxine <=> ADP + Pyridoxine phosphate (R01909, EC 2.7.1.35). Catalysed by pyridoxine kinase: pdxY.
Pyridoxamine phosphate => Pyridoxal phosphate. Pyridoxamine phosphate + H2O + Oxygen <=> Pyridoxal phosphate + Ammonia + Hydrogen peroxide (R00277, EC 1.4.3.5). Catalysed by pyridoxamine 5'-phosphate oxidase: pdxH.
Pyridoxamine <=> Pyridoxal. Pyridoxamine + H2O + Oxygen <=> Pyridoxal + Ammonia + Hydrogen peroxide (R01710, EC 1.4.3.5). Catalysed by pyridoxamine 5'-phosphate oxidase: pdxH.
Pyridoxamine => Pyridoxamine phosphate. ATP + Pyridoxamine <=> ADP + Pyridoxamine phosphate (R02493, EC 2.7.1.35). Catalysed by pyridoxine kinase: pdxY.

This pathway is Vitamin B6 metabolism - Deinococcus psychrotolerans.
KEGG pathway dph00750
Class: Metabolism > Metabolism of cofactors and vitamins

Modules complete in this genome:
Pyridoxal phosphate biosynthesis, R5P + glyceraldehyde-3P + glutamine => pyridoxal-P (M00916)
